Thiamine diphosphate biosynthesis in Campylobacter avium LMG 24591

Class: Cofactor biosynthesis. Proteins placed by automatic annotation (unreviewed entries).

Sub-pathway: thiamine phosphate from 4-amino-2-methyl-5-diphosphomethylpyrimidine and 4-methyl-5-(2-phosphoethyl)-thiazole
Step 1 of 1: thiamine phosphate synthase (EC 2.5.1.3). Genes: thiE (CAV_0675, A0A222MXM5)
  4-methyl-5-(2-phosphooxyethyl)-thiazole + 4-amino-2-methyl-5-(diphosphooxymethyl)pyrimidine + H(+) = thiamine phosphate + diphosphate [RHEA:22328]
  2-(2-carboxy-4-methylthiazol-5-yl)ethyl phosphate + 4-amino-2-methyl-5-(diphosphooxymethyl)pyrimidine + 2 H(+) = thiamine phosphate + CO2 + diphosphate [RHEA:47848]
  2-[(2R,5Z)-2-carboxy-4-methylthiazol-5(2H)-ylidene]ethyl phosphate + 4-amino-2-methyl-5-(diphosphooxymethyl)pyrimidine + 2 H(+) = thiamine phosphate + CO2 + diphosphate [RHEA:47844]

Sub-pathway: thiamine diphosphate from thiamine phosphate
Step 1 of 1: thiamine-phosphate kinase (EC 2.7.4.16). Genes: thiL (CAV_1477, A0A222MYL0)
  thiamine phosphate + ATP = thiamine diphosphate + ADP [RHEA:15913]

Not placed at a step:
Member: phosphomethylpyrimidine synthase (EC 4.1.99.17). Genes: thiC (CAV_0871, A0A222MX53)
  5-amino-1-(5-phospho-beta-D-ribosyl)imidazole + S-adenosyl-L-methionine = 4-amino-2-methyl-5-(phosphooxymethyl)pyrimidine + CO + 5'-deoxyadenosine + formate + L-methionine + 3 H(+) [RHEA:24840]
Member: thiazole synthase (EC 2.8.1.10). Genes: thiG (CAV_1318, A0A222MZD7)
  [ThiS sulfur-carrier protein]-C-terminal-Gly-aminoethanethioate + 2-iminoacetate + 1-deoxy-D-xylulose 5-phosphate = [ThiS sulfur-carrier protein]-C-terminal Gly-Gly + 2-[(2R,5Z)-2-carboxy-4-methylthiazol-5(2H)-ylidene]ethyl phosphate + 2 H2O + H(+) [RHEA:26297]
Member: aminopyrimidine aminohydrolase (EC 3.5.99.2). Genes: CAV_0384 (A0A222MWK1)
  4-amino-5-aminomethyl-2-methylpyrimidine + H2O = 4-amino-5-hydroxymethyl-2-methylpyrimidine + NH4(+) [RHEA:31799]
  thiamine + H2O = 5-(2-hydroxyethyl)-4-methylthiazole + 4-amino-5-hydroxymethyl-2-methylpyrimidine + H(+) [RHEA:17509]
Other members. Genes: thiD (CAV_0674, A0A222MX21)
